ZNF865: predicted functional interactions
Reactome functional interaction network. Organism: Homo sapiens.

ZNF865 has a predicted functional interaction (classifier score) with ABT1 (0.91), CIC (0.92), GATA5 (0.92), MTF1 (0.90), ZFX (0.89), ZNF136 (0.89), ZNF169 (0.93), ZNF444 (0.93), ZNF579 (0.93), ZNF628 (0.92), ZNF76 (0.90), ZNF787 (0.92), ZNF837 (0.89).